Organism: Allium sativum
Source: MapMan bin assignment (PLAZA 5.0)

Genes assigned to this bin (1):
- Asa8G04631

MapMan bin: Coenzyme metabolism > tetrahydrofolate metabolism > tetrahydrofolate (THF) interconversions > 5,10-methenyl-THF synthetase
Identifier: 7.5.7.3
Parent bin: Coenzyme metabolism > tetrahydrofolate metabolism > tetrahydrofolate (THF) interconversions
